Organism: Micromonospora zingiberis. Proteins placed by automatic annotation (unreviewed entries).

Sub-pathway: NH(3) and pyruvate from L-alanine
Step 1 of 1: alanine dehydrogenase (EC 1.4.1.1). Genes: ald (E0H26_27075, A0A4R0G1Q6)
  L-alanine + NAD(+) + H2O = pyruvate + NH4(+) + NADH + H(+) [RHEA:18405]

Pathway: L-alanine degradation via dehydrogenase pathway (amino-acid degradation) in Micromonospora zingiberis.
